One subsystem of EMBL GEMs Weissella oryzae SG25, a genome-scale metabolic model of Weissella oryzae SG25: 69 reactions and 49 genes.
The model file names no subsystems; reactions are grouped by the subsystem or pathway that their identifiers have in BiGG, VMH, KEGG or MetaCyc, so a group may be only a fragment of its pathway.

- 5-Methylthio-D-ribose [extracellular space] + H+ [extracellular space] <=> 5-Methylthio-D-ribose [cytosol] + H+ [cytosol]. 5 Methylthio D ribose transport inout via proton symport, no gene assigned.
- L Arabinitol [extracellular space] <=> L Arabinitol [cytosol]. L arabinitol transport via passive diffusion, no gene assigned.
- ATP [cytosol] + H2O [cytosol] + R Acetoin [extracellular space] => ADP [cytosol] + H+ [cytosol] + Phosphate [cytosol] + R Acetoin [cytosol]. Acetoin transport via ABC system, no gene assigned.
- Putrescine [cytosol] + Agmatine [periplasm] <=> Agmatine [cytosol] + Putrescine [periplasm]. Agmatine/putrescine antiporter (periplasm), no gene assigned.
- L-Arabinose [extracellular space] + H+ [extracellular space] <=> L-Arabinose [cytosol] + H+ [cytosol]. L-arabinose transport via proton symport, encoded by WP_027699178.1.
- Beta-Alanine [extracellular space] + H+ [extracellular space] => Beta-Alanine [cytosol] + H+ [cytosol]. Beta Alanine transport in via proton symport, encoded by WP_045476893.1.
- ATP [cytosol] + Calcium [cytosol] + H2O [cytosol] => ADP [cytosol] + H+ [cytosol] + Phosphate [cytosol] + Calcium [extracellular space]. Calcium efflux  via ABC system (EC 3.6.3, 3.6.3.8), encoded by WP_027699241.1.
- ATP [cytosol] + H2O [cytosol] + Choline [extracellular space] => ADP [cytosol] + Choline [cytosol] + H+ [cytosol] + Phosphate [cytosol]. Choline transport via ABC system, encoded by WP_027698253.1 and WP_027698975.1.
- CoA [extracellular space] <=> CoA [cytosol]. COAt, no gene assigned.
- Cytosine [extracellular space] + H+ [extracellular space] => Cytosine [cytosol] + H+ [cytosol]. Cytosine transport in via proton symport, encoded by WP_027699464.1.
- H+ [extracellular space] + Diacetyl [cytosol] => H+ [cytosol] + Diacetyl [extracellular space]. Diacetyl transport out via proton antiport, no gene assigned.
- D-Alanine [extracellular space] + H+ [extracellular space] <=> D-Alanine [cytosol] + H+ [cytosol]. D-alanine transport via proton symport, encoded by WP_027698308.1 or WP_027698318.1 or WP_045476893.1.
- Dihydroxyacetone [extracellular space] <=> Dihydroxyacetone [cytosol]. Dihydroxyacetone transport via facilitated diffusion, no gene assigned.
- H+ [extracellular space] + D-Serine [extracellular space] <=> H+ [cytosol] + D-Serine [cytosol]. D-serine transport via proton symport, encoded by WP_027698308.1 or WP_027698318.1 or WP_045476893.1.
- ATP [cytosol] + H2O [cytosol] + Fe2+ [extracellular space] => ADP [cytosol] + Fe2+ [cytosol] + H+ [cytosol] + Phosphate [cytosol]. Iron (II) transport via ABC system, encoded by WP_027698220.1.
- ATP [cytosol] + H2O [cytosol] + 2 Citrate [extracellular space] + Fe3+ [extracellular space] => ADP [cytosol] + 2 Citrate [cytosol] + Fe3+ [cytosol] + H+ [cytosol] + Phosphate [cytosol]. Iron  III  dicitrate transport via ABC system, no gene assigned.
- H+ [extracellular space] + Folate [extracellular space] <=> H+ [cytosol] + Folate [cytosol]. Folate transport via proton simport, no gene assigned.
- Phosphoenolpyruvate [cytosol] + D-Fructose [extracellular space] => D-Fructose 1-phosphate [cytosol] + Pyruvate [cytosol]. D-fructose transport via PEP:Pyr PTS, no gene assigned.
- D-Galacturonate [extracellular space] + H+ [extracellular space] <=> D-Galacturonate [cytosol] + H+ [cytosol]. D-galacturonate transport via proton symport, reversible, encoded by WP_045476493.1.
- Phosphoenolpyruvate [cytosol] + D-Glucosamine [extracellular space] => D-Glucosamine 6-phosphate [cytosol] + Pyruvate [cytosol]. D-glucosamine transport via PEP:Pyr PTS, encoded by WP_027698536.1 and WP_027699431.1 and WP_027699432.1.
- H+ [extracellular space] + D Gluconate [extracellular space] => H+ [cytosol] + D Gluconate [cytosol]. D gluconate transport via proton symport, encoded by WP_027698596.1.
- D-Gluconate [extracellular space] + H+ [extracellular space] <=> D-Gluconate [cytosol] + H+ [cytosol]. D-gluconate transport via proton symport, reversible, encoded by WP_027698596.1.
- Phosphoenolpyruvate [cytosol] + D-Glucose [extracellular space] => D-Glucose 6-phosphate [cytosol] + Pyruvate [cytosol]. D-glucose transport via PEP:Pyr PTS, encoded by WP_027698536.1 and WP_027699431.1 and WP_027699432.1.
- D-Glucuronate [extracellular space] + H+ [extracellular space] <=> D-Glucuronate [cytosol] + H+ [cytosol]. D-glucuronate transport via proton symport, reversible, encoded by WP_045476493.1.
- ATP [cytosol] + H2O [cytosol] + Glycine betaine [extracellular space] => ADP [cytosol] + Glycine betaine [cytosol] + H+ [cytosol] + Phosphate [cytosol]. Glycine betaine transport via ABC system, encoded by (WP_027698253.1 and WP_027698975.1) or (WP_027698469.1 and WP_027698470.1).
- Glycine betaine [extracellular space] + H+ [extracellular space] <=> Glycine betaine [cytosol] + H+ [cytosol]. Glycine betaine transport via proton symport, reversible, no gene assigned.
- Glycerol [extracellular space] => Glycerol [cytosol]. Glycerol transport via uniport (facilitated diffusion), encoded by WP_027699783.1.
- H+ [periplasm] + Hexadecanoate (n-C16:0) [periplasm] => H+ [cytosol] + Hexadecanoate (n-C16:0) [cytosol]. Hexadecanoate transport via proton symport, no gene assigned.
- H+ [extracellular space] + L-Histidine [extracellular space] <=> H+ [cytosol] + L-Histidine [cytosol]. L histidine reversible transport via proton symport, no gene assigned.
- Indole 3 acetaldehyde [cytosol] <=> Indole 3 acetaldehyde [extracellular space]. Indoleacetaldehyde transport  extracellular, no gene assigned.
- H+ [extracellular space] + L-Isoleucine [extracellular space] <=> H+ [cytosol] + L-Isoleucine [cytosol]. L isoleucine reversible transport via proton symport, no gene assigned.
- H+ [extracellular space] + L-Leucine [extracellular space] <=> H+ [cytosol] + L-Leucine [cytosol]. L leucine reversible transport via proton symport, no gene assigned.
- L-Lactate [cytosol] + Sodium [cytosol] + 2 H+ [extracellular space] + L-Malate [extracellular space] => 2 H+ [cytosol] + L-Malate [cytosol] + L-Lactate [extracellular space] + Sodium [extracellular space]. Malate HNa lactate antiporter, no gene assigned.
- H+ [extracellular space] + D-Mannose 1-phosphate [extracellular space] <=> H+ [cytosol] + D-Mannose 1-phosphate [cytosol]. MAN1P transport inout via proton symport, no gene assigned.
- ATP [cytosol] + H2O [cytosol] + L-Methionine [extracellular space] => ADP [cytosol] + H+ [cytosol] + L-Methionine [cytosol] + Phosphate [cytosol]. L-methionine transport via ABC system, encoded by (WP_027698102.1 and WP_027698103.1 and WP_027698104.1) or (WP_027698103.1 and WP_027698104.1 and WP_052348571.1).
- ATP [cytosol] + H2O [cytosol] + L Methionine S oxide [extracellular space] => ADP [cytosol] + H+ [cytosol] + Phosphate [cytosol] + L Methionine S oxide [cytosol]. L methionine S oxide transport via ABC system, encoded by WP_027698103.1 and WP_027698104.1 and WP_052348571.1.
- ATP [cytosol] + H2O [cytosol] + L methionine R oxide [extracellular space] => ADP [cytosol] + H+ [cytosol] + Phosphate [cytosol] + L methionine R oxide [cytosol]. L methionine R oxide transport via ABC system, encoded by WP_027698103.1 and WP_027698104.1 and WP_052348571.1.
- ATP [cytosol] + H2O [cytosol] + Magnesium [extracellular space] => ADP [cytosol] + H+ [cytosol] + Magnesium [cytosol] + Phosphate [cytosol]. Magnesium transport via ABC system (EC 3.6.3.2), encoded by WP_027699008.1.
- Magnesium [extracellular space] => Magnesium [cytosol]. Magnesium transport in/out via permease (no H+), encoded by WP_027699258.1.
- ATP [cytosol] + H2O [cytosol] + Mn2+ [extracellular space] => ADP [cytosol] + H+ [cytosol] + Mn2+ [cytosol] + Phosphate [cytosol]. Manganese transport via ABC system (EC 3.6.3.35), encoded by WP_027698207.1 and WP_027699611.1.
- H+ [extracellular space] + Mn2+ [extracellular space] => H+ [cytosol] + Mn2+ [cytosol]. Manganese transport in via proton symport, encoded by WP_027698942.1.
- Sodium [cytosol] + 2 H+ [extracellular space] => 2 H+ [cytosol] + Sodium [extracellular space]. Sodium proton antiporter (H:NA is 2), encoded by WP_027698920.1.
- H+ [periplasm] + Octadecanoate (n-C18:0) [periplasm] => H+ [cytosol] + Octadecanoate (n-C18:0) [cytosol]. Octadecanoate transport via proton symport, no gene assigned.
- H+ [periplasm] + Octadecenoate (n-C18:1) [periplasm] => H+ [cytosol] + Octadecenoate (n-C18:1) [cytosol]. Octadecenoate transport via proton symport, no gene assigned.
- Phthiocerol dimycocerosate A (Mtb) [cytosol] => Phthiocerol dimycocerosate A (Mtb) [extracellular space]. Pdima translocase, no gene assigned.
- H+ [extracellular space] + L-Phenylalanine [extracellular space] <=> H+ [cytosol] + L-Phenylalanine [cytosol]. L phenylalanine reversible transport via proton symport, no gene assigned.
- ATP [cytosol] + H2O [cytosol] + Phosphate [extracellular space] => ADP [cytosol] + H+ [cytosol] + 2 Phosphate [cytosol]. Phosphate transport via ABC system (EC 3.6.3.27), encoded by WP_027698649.1 or (WP_027698649.1 and WP_027698650.1 and WP_027698651.1 and WP_027698652.1 and WP_027698653.1).
- ATP [cytosol] + H2O [cytosol] + L-Proline [extracellular space] => ADP [cytosol] + H+ [cytosol] + Phosphate [cytosol] + L-Proline [cytosol]. L-proline transport via ABC system, encoded by (WP_027698253.1 and WP_027698975.1) or (WP_027698469.1 and WP_027698470.1).
- H+ [extracellular space] + Raffinose [extracellular space] => H+ [cytosol] + Raffinose [cytosol]. Raffinose transport in via proton symport, no gene assigned.
- ATP [cytosol] + H2O [cytosol] + D-Ribose [extracellular space] => ADP [cytosol] + H+ [cytosol] + Phosphate [cytosol] + D-Ribose [cytosol]. D-ribose transport via ABC system (EC 3.6.3.17), encoded by WP_027698935.1 and WP_027698936.1.
- H+ [extracellular space] + Riboflavin [extracellular space] => H+ [cytosol] + Riboflavin [cytosol]. Riboflavin transport in via proton symport, encoded by WP_027698553.1.
- H+ [extracellular space] + L-Serine [extracellular space] <=> H+ [cytosol] + L-Serine [cytosol]. L serine reversible transport via proton symport, encoded by WP_027698308.1 or WP_027698318.1.
- ATP [cytosol] + H2O [cytosol] + Spermidine [extracellular space] => ADP [cytosol] + H+ [cytosol] + Phosphate [cytosol] + Spermidine [cytosol]. Spermidine transport via ABC system (EC 3.6.3.31), encoded by WP_027699444.1 and WP_027699445.1 and WP_027699446.1 and WP_027699447.1.
- Phosphoenolpyruvate [cytosol] + Sucrose [extracellular space] => Pyruvate [cytosol] + Sucrose 6-phosphate [cytosol]. Sucrose transport via PEP:Pyr PTS, encoded by WP_027698535.1 and WP_027699431.1 and WP_027699432.1.
- ATP [cytosol] + H2O [cytosol] + Thiamin [extracellular space] => ADP [cytosol] + H+ [cytosol] + Phosphate [cytosol] + Thiamin [cytosol]. Thiamine transport via ABC system, no gene assigned.
- H+ [extracellular space] + L-Tryptophan [extracellular space] <=> H+ [cytosol] + L-Tryptophan [cytosol]. L tryptophan reversible transport via proton symport, no gene assigned.
- H+ [periplasm] + Tetradecanoate (n-C14:0) [periplasm] => H+ [cytosol] + Tetradecanoate (n-C14:0) [cytosol]. Tetradecanoate transport via proton symport, no gene assigned.
- H+ [extracellular space] + L-Tyrosine [extracellular space] <=> H+ [cytosol] + L-Tyrosine [cytosol]. L tyrosine reversible transport via proton symport, no gene assigned.
- H+ [extracellular space] + Uracil [extracellular space] => H+ [cytosol] + Uracil [cytosol]. Uracil transport in via proton symport, encoded by WP_027698175.1.
- H+ [extracellular space] + Urate [extracellular space] <=> H+ [cytosol] + Urate [cytosol]. Urate permease, encoded by WP_045476507.1.
- H+ [extracellular space] + L-Valine [extracellular space] <=> H+ [cytosol] + L-Valine [cytosol]. L valine reversible transport via proton symport, no gene assigned.
- H+ [extracellular space] + Xanthine [extracellular space] => H+ [cytosol] + Xanthine [cytosol]. Xanthine transport in via proton symport, encoded by WP_045476507.1.
- H+ [extracellular space] + D-Xylose [extracellular space] => H+ [cytosol] + D-Xylose [cytosol]. D-xylose transport in via proton symport, encoded by WP_027699342.1.
- ATP [cytosol] + H2O [cytosol] + Co2+ [extracellular space] => ADP [cytosol] + Co2+ [cytosol] + H+ [cytosol] + Phosphate [cytosol]. Cobalt transport via ABC system, encoded by WP_027698083.1 and WP_027698084.1 and WP_027698085.1.
- Co2+ [cytosol] <=> Co2+ [extracellular space]. Cobalt (Co+2) transport via diffusion (extracellular to cytoplasm), no gene assigned.
- ATP [cytosol] + H2O [cytosol] + Cu2+ [extracellular space] => ADP [cytosol] + Cu2+ [cytosol] + H+ [cytosol] + Phosphate [cytosol]. Copper transport via ABC system (EC 3.6.3.4), no gene assigned.
- ATP [cytosol] + Cu2+ [cytosol] + H2O [cytosol] => ADP [cytosol] + H+ [cytosol] + Phosphate [cytosol] + Cu2+ [extracellular space]. Copper export via ATPase (EC 3.6.3.4), encoded by WP_027698071.1 or WP_027698072.1 or WP_027698187.1.
- Zinc [cytosol] + H+ [extracellular space] + Potassium [extracellular space] => H+ [cytosol] + Potassium [cytosol] + Zinc [extracellular space]. Zinc transport out via antiport, no gene assigned.
- ATP [cytosol] + H2O [cytosol] + Zinc [extracellular space] => ADP [cytosol] + H+ [cytosol] + Phosphate [cytosol] + Zinc [cytosol]. Zinc transport via ABC system (EC 3.6.3.5), encoded by WP_027698207.1 and WP_027699611.1.

Genes: WP_027699178.1, WP_045476893.1, WP_027699241.1, WP_027698253.1, WP_027698975.1, WP_027698083.1, WP_027698084.1, WP_027698085.1, WP_027699464.1, WP_027698071.1, WP_027698072.1, WP_027698187.1, WP_027698308.1, WP_027698318.1, WP_027698220.1, WP_045476493.1, WP_027698536.1, WP_027699431.1, WP_027699432.1, WP_027698596.1, WP_027698469.1, WP_027698470.1, WP_027699783.1, WP_027698102.1, WP_027698103.1, WP_027698104.1, WP_052348571.1, WP_027699008.1, WP_027699258.1, WP_027698207.1, WP_027699611.1, WP_027698942.1, WP_027698920.1, WP_027698649.1, WP_027698650.1, WP_027698651.1, WP_027698652.1, WP_027698653.1, WP_027698935.1, WP_027698936.1, WP_027698553.1, WP_027699444.1, WP_027699445.1, WP_027699446.1, WP_027699447.1, WP_027698535.1, WP_027698175.1, WP_045476507.1, WP_027699342.1

Subsystem: Transport